3-deoxy-D-manno-octulosonate biosynthesis in Sphingomonas gellani

Class: Carbohydrate biosynthesis. Proteins placed by automatic annotation (unreviewed entries).

Sub-pathway: 3-deoxy-D-manno-octulosonate from D-ribulose 5-phosphate
Step 2 of 3: 3-deoxy-8-phosphooctulonate synthase (EC 2.5.1.55). Genes: kdsA (SAMN05192583_3234, A0A1H8I7N4)
  D-arabinose 5-phosphate + phosphoenolpyruvate + H2O = 3-deoxy-alpha-D-manno-2-octulosonate-8-phosphate + phosphate [RHEA:14053]
